Pathway: Carbon fixation in photosynthetic organisms - Pelagovum pacificum
KEGG pathway ppaf00710
Organism: Pelagovum pacificum (Prokaryotes > Bacteria > Alphaproteobacteria > Pelagovum)
Genes are placed on KEGG's reference pathway by orthology. The organism may not use every step.
Class: Metabolism > Energy metabolism

CAM (Crassulacean acid metabolism), light (module M00169, complete in this genome)
Step 1: (S)-Malate <=> Pyruvate + CO2. (S)-Malate + NADP+ <=> Pyruvate + CO2 + NADPH + H+ (R00216, EC 1.1.1.40). Catalysed by malate dehydrogenase (oxaloacetate-decarboxylating)(NADP+): I8N54_01660, I8N54_18790.
Step 2: Pyruvate => Phosphoenolpyruvate. ATP + Pyruvate + Orthophosphate <=> AMP + Phosphoenolpyruvate + Diphosphate (R00206, EC 2.7.9.1). Catalysed by pyruvate, orthophosphate dikinase: I8N54_03845.

Reductive pentose phosphate cycle (Calvin cycle) (module M00165, partly present)
Step 1: CO2 + D-Ribulose 1,5-bisphosphate => 3-Phospho-D-glycerate. Reaction R00024. No gene is listed for this step.
Step 2: 3-Phospho-D-glycerate => 3-Phospho-D-glyceroyl phosphate. ATP + 3-Phospho-D-glycerate <=> ADP + 3-Phospho-D-glyceroyl phosphate (R01512, EC 2.7.2.3). Catalysed by phosphoglycerate kinase: I8N54_10280.
Step 3: 3-Phospho-D-glyceroyl phosphate => D-Glyceraldehyde 3-phosphate. D-Glyceraldehyde 3-phosphate + Orthophosphate + NAD+ <=> 3-Phospho-D-glyceroyl phosphate + NADH + H+ (R01061, EC 1.2.1.12). Catalysed by glyceraldehyde 3-phosphate dehydrogenase (phosphorylating): gap (I8N54_08005).
Step 4: D-Glyceraldehyde 3-phosphate <=> Glycerone phosphate (R01015, EC 5.3.1.1). Catalysed by triosephosphate isomerase (TIM): I8N54_10135.
Step 5: D-Glyceraldehyde 3-phosphate + Glycerone phosphate => D-Fructose 1,6-bisphosphate. D-Fructose 1,6-bisphosphate <=> Glycerone phosphate + D-Glyceraldehyde 3-phosphate (R01068, EC 4.1.2.13). Catalysed by fructose-bisphosphate aldolase, class I: I8N54_10290; fructose-bisphosphate aldolase, class II: I8N54_11380.
Step 6: D-Fructose 1,6-bisphosphate => D-Fructose 6-phosphate. D-Fructose 1,6-bisphosphate + H2O <=> D-Fructose 6-phosphate + Orthophosphate (R00762, EC 3.1.3.11). Catalysed by fructose-1,6-bisphosphatase I: I8N54_11375; fructose-1,6-bisphosphatase II / sedoheptulose-1,7-bisphosphatase: glpX (I8N54_03605).
Step 7: D-Fructose 6-phosphate + D-Glyceraldehyde 3-phosphate <=> D-Erythrose 4-phosphate + D-Xylulose 5-phosphate (R01067, EC 2.2.1.1). Catalysed by transketolase: tkt (I8N54_09720).
Step 8: D-Erythrose 4-phosphate + Glycerone phosphate => Sedoheptulose 1,7-bisphosphate. Sedoheptulose 1,7-bisphosphate <=> Glycerone phosphate + D-Erythrose 4-phosphate (R01829, EC 4.1.2.13). Catalysed by fructose-bisphosphate aldolase, class I: I8N54_10290; fructose-bisphosphate aldolase, class II: I8N54_11380.
Step 9: From the product of step 7: D-Erythrose 4-phosphate + D-Fructose 6-phosphate => Sedoheptulose 7-phosphate + D-Glyceraldehyde 3-phosphate. Sedoheptulose 7-phosphate + D-Glyceraldehyde 3-phosphate <=> D-Erythrose 4-phosphate + D-Fructose 6-phosphate (R08575, EC 2.2.1.2). Catalysed by transaldolase: fsa (I8N54_12750).
Step 10: From the product of step 8: Sedoheptulose 1,7-bisphosphate => Sedoheptulose 7-phosphate. Sedoheptulose 1,7-bisphosphate + H2O <=> Sedoheptulose 7-phosphate + Orthophosphate (R01845, EC 3.1.3.11, 3.1.3.37). Catalysed by fructose-1,6-bisphosphatase II / sedoheptulose-1,7-bisphosphatase: glpX.
Step 11: Sedoheptulose 7-phosphate + D-Glyceraldehyde 3-phosphate <=> D-Ribose 5-phosphate + D-Xylulose 5-phosphate (R01641, EC 2.2.1.1). Catalysed by transketolase: tkt.
Step 12: D-Ribose 5-phosphate <=> D-Ribulose 5-phosphate (R01056, EC 5.3.1.6). Catalysed by ribose 5-phosphate isomerase A: rpiA (I8N54_06190).
Step 13: From the product of step 11: D-Xylulose 5-phosphate => D-Ribulose 5-phosphate. D-Ribulose 5-phosphate <=> D-Xylulose 5-phosphate (R01529, EC 5.1.3.1). Catalysed by ribulose-phosphate 3-epimerase: I8N54_16970.
Step 14: D-Ribulose 5-phosphate => D-Ribulose 1,5-bisphosphate. Reaction R01523. No gene is listed for this step.

Further reactions
- Oxaloacetate => (S)-Malate. (S)-Malate + NAD+ <=> Oxaloacetate + NADH + H+ (R00342, EC 1.1.1.37). Catalysed by malate dehydrogenase: mdh (I8N54_16915).
- Oxaloacetate => Phosphoenolpyruvate. ATP + Oxaloacetate <=> ADP + Phosphoenolpyruvate + CO2 (R00341, EC 4.1.1.49). Catalysed by phosphoenolpyruvate carboxykinase (ATP): I8N54_16160.

Modules complete in this genome
- CAM (Crassulacean acid metabolism), light (M00169)
